A KEGG organism pathway
Organism: Hymenobacter cellulosivorans (Prokaryotes > Bacteria > Bacteroidota > Hymenobacter)
Derived from the reference map by orthology, which does not show that the pathway is active here.
Only part of this genome's gene assignments is listed here.

Reactions:
* 1D-myo-Inositol 3-phosphate => myo-Inositol. 1D-myo-Inositol 3-phosphate + H2O <=> myo-Inositol + Orthophosphate (R01187, EC 3.1.3.25). Catalysed by myo-inositol-1(or 4)-monophosphatase: MUN80_04805.
* Inositol 1-phosphate => myo-Inositol. Inositol 1-phosphate + H2O <=> myo-Inositol + Orthophosphate (R01185, EC 3.1.3.25). Catalysed by myo-inositol-1(or 4)-monophosphatase: MUN80_04805.
* 3-Oxopropanoate => Acetyl-CoA. 3-Oxopropanoate + CoA + NAD+ <=> Acetyl-CoA + CO2 + NADH + H+ (R00705, EC 1.2.1.18, 1.2.1.27). Catalysed by malonate-semialdehyde dehydrogenase (acetylating) / methylmalonate-semialdehyde dehydrogenase: MUN80_13560.
* 3-Oxopropanoate => Acetyl-CoA. 3-Oxopropanoate + CoA + NADP+ <=> Acetyl-CoA + CO2 + NADPH + H+ (R00706, EC 1.2.1.18). Catalysed by malonate-semialdehyde dehydrogenase (acetylating) / methylmalonate-semialdehyde dehydrogenase: MUN80_13560.
* Glycerone phosphate => D-Glyceraldehyde 3-phosphate. D-Glyceraldehyde 3-phosphate <=> Glycerone phosphate (R01015, EC 5.3.1.1). Catalysed by triosephosphate isomerase (TIM): tpiA (MUN80_07525).
* myo-Inositol 4-phosphate => myo-Inositol. myo-Inositol 4-phosphate + H2O <=> myo-Inositol + Orthophosphate (R01186, EC 3.1.3.25). Catalysed by myo-inositol-1(or 4)-monophosphatase: MUN80_04805.

The pathway described above: Inositol phosphate metabolism - Hymenobacter cellulosivorans
KEGG pathway hcf00562
Class: Metabolism > Carbohydrate metabolism
